Steroid degradation - Delftia sp. Cs1-4
KEGG pathway del00984
Organism: Delftia sp. Cs1-4 (Prokaryotes > Bacteria > Betaproteobacteria > Delftia)
Derived from the reference map by orthology, which does not show that the pathway is active here.
Class: Metabolism > Xenobiotics biodegradation and metabolism

Reactions
* (2E)-3-[(3aS,4S,5R,7aS)-5-Hydroxy-7a-methyl-1-oxooctahydro-1H-inden-4-yl]prop-2-enoyl-CoA => 3-[(3aS,4S,5R,7aS)-5-Hydroxy-7a-methyl-1-oxooctahydro-1H-inden-4-yl]-3-hydroxypropanoyl-CoA. (2E)-3-[(3aS,4S,5R,7aS)-5-Hydroxy-7a-methyl-1-oxooctahydro-1H-inden-4-yl]prop-2-enoyl-CoA + H2O <=> 3-[(3aS,4S,5R,7aS)-5-Hydroxy-7a-methyl-1-oxooctahydro-1H-inden-4-yl]-3-hydroxypropanoyl-CoA (R13477, EC 4.2.1.-). Catalysed by enoyl-CoA hydratase: DelCs14_4908.
* 3-[(3aS,4S,5R,7aS)-5-Hydroxy-7a-methyl-1-oxooctahydro-1H-inden-4-yl]-3-oxopropanoyl-CoA => Acetyl-CoA + (3aS,4S,5R,7aS)-5-Hydroxy-7a-methyl-1-oxooctahydro-1H-indene-4-carboxyl-CoA. 3-[(3aS,4S,5R,7aS)-5-Hydroxy-7a-methyl-1-oxooctahydro-1H-inden-4-yl]-3-oxopropanoyl-CoA + CoA <=> (3aS,4S,5R,7aS)-5-Hydroxy-7a-methyl-1-oxooctahydro-1H-indene-4-carboxyl-CoA + Acetyl-CoA (R13479, EC 2.3.1.16). Catalysed by acetyl-CoA acyltransferase: DelCs14_2037, DelCs14_3455, DelCs14_5118, DelCs14_5173, DelCs14_5833.
* 9-Carboxy-6-methyl-3,7-dioxononanoyl-CoA => Acetyl-CoA + 7-Carboxy-4-methyl-5-oxoheptanoyl-CoA. 9-Carboxy-6-methyl-3,7-dioxononanoyl-CoA + CoA <=> 7-Carboxy-4-methyl-5-oxoheptanoyl-CoA + Acetyl-CoA (R13483, EC 2.3.1.16). Catalysed by acetyl-CoA acyltransferase: DelCs14_2037, DelCs14_3455, DelCs14_5118, DelCs14_5173, DelCs14_5833.
* (25R)-3-Oxocholest-4-en-26-oyl-CoA <=> (25S)-3-Oxocholest-4-en-26-oyl-CoA (R13462, EC 5.1.99.4). Catalysed by alpha-methylacyl-CoA racemase: DelCs14_2029, DelCs14_5836.
* 3,24-Dioxocholest-4-en-26-oyl-CoA => Propanoyl-CoA + 3-Oxochol-4-en-24-oyl-CoA. 3,24-Dioxocholest-4-en-26-oyl-CoA + CoA <=> 3-Oxochol-4-en-24-oyl-CoA + Propanoyl-CoA (R13467, EC 2.3.1.16). Catalysed by acetyl-CoA acyltransferase: DelCs14_2037, DelCs14_3455, DelCs14_5118, DelCs14_5173, DelCs14_5833.
* 3,22-Dioxochol-4-en-24-oyl-CoA => Acetyl-CoA + 3-Oxopregnene-20-carboxyl-CoA. 3,22-Dioxochol-4-en-24-oyl-CoA + CoA <=> 3-Oxopregnene-20-carboxyl-CoA + Acetyl-CoA (R13471, EC 2.3.1.16). Catalysed by acetyl-CoA acyltransferase: DelCs14_2037, DelCs14_3455, DelCs14_5118, DelCs14_5173, DelCs14_5833.
